Target: Prcc
Organism: Mus musculus (translated from human by orthology)
Evidence: text mining, prediction, high-throughput screens or automatic expansion of pathway diagrams; not curated as such by hand
Identifier: Q9EQC8

Text-mined or predicted regulation:
Transcription factors without a cited paper, each regulates transcription of Prcc: Cebpa, Ctcf, Egr1, Fos, Foxa1, Foxp1, Gata2, Gata3, Hnf4a, Mitf, Runx1, Sox2, Spi1, Stat1, Tfap2c, Znf263 [PAZAR, DoRothEA confidence D]; E2f4 [ARACNe-GTEx, PAZAR, DoRothEA confidence D]; Esr1, Ets1 [ENCODE-proximal, PAZAR, DoRothEA confidence D]; Foxj2, Myc, Tgif2 [ReMap, DoRothEA confidence D]; Six5 [ENCODE-proximal, ReMap, DoRothEA confidence D]; Thap11 [ARACNe-GTEx, ReMap, DoRothEA confidence C]